(R)-pantothenate biosynthesis in Rhodopseudomonas faecalis

Class: Cofactor biosynthesis. Proteins placed by automatic annotation (unreviewed entries).

Sub-pathway: (R)-pantoate from 3-methyl-2-oxobutanoate
Step 1 of 2: 3-methyl-2-oxobutanoate hydroxymethyltransferase (EC 2.1.2.11). Genes: panB (BJ122_10792, A0A318TJQ1)
  (6R)-5,10-methylene-5,6,7,8-tetrahydrofolate + 3-methyl-2-oxobutanoate + H2O = 2-dehydropantoate + (6S)-5,6,7,8-tetrahydrofolate [RHEA:11824]
Step 2 of 2: 2-dehydropantoate 2-reductase (EC 1.1.1.169). Genes: BJ122_12924 (A0A318TB96), BJ122_102195 (A0A318TZA8)
  (R)-pantoate + NADP(+) = 2-dehydropantoate + NADPH + H(+) [RHEA:16233]

Sub-pathway: (R)-pantothenate from (R)-pantoate and beta-alanine
Step 1 of 1: pantoate--beta-alanine ligase (AMP-forming) (EC 6.3.2.1). Genes: panC (BJ122_10745, A0A318TEI7)
  (R)-pantoate + beta-alanine + ATP = (R)-pantothenate + AMP + diphosphate + H(+) [RHEA:10912]
